Proteasomal Pup-dependent pathway in Naumannella cuiyingiana

Class: Protein degradation. Proteins placed by automatic annotation (unreviewed entries).

Other members. Genes: pup (GGQ54_000075, A0A7Z0IJF7), prcB (GGQ54_000074, A0A7Z0IJG5), prcA (GGQ54_000073, A0A7Z0IJG7), pafA (GGQ54_002985, A0A7Z0IMA5)
